Organism: Halomonas caseinilytica. Proteins placed by automatic annotation (unreviewed entries).

Sub-pathway: L-histidine from 5-phospho-alpha-D-ribose 1-diphosphate
Step 1 of 9: ATP phosphoribosyltransferase (EC 2.4.2.17). Genes: hisG (SAMN05192556_10735, A0A1M6X434)
  1-(5-phospho-beta-D-ribosyl)-ATP + diphosphate = 5-phospho-alpha-D-ribose 1-diphosphate + ATP [RHEA:18473]
Step 2 of 9: phosphoribosyl-ATP diphosphatase (EC 3.6.1.31). Genes: hisE (SAMN05192556_102159, A0A1M6QX72)
  1-(5-phospho-beta-D-ribosyl)-ATP + H2O = 1-(5-phospho-beta-D-ribosyl)-5'-AMP + diphosphate + H(+) [RHEA:22828]
Step 3 of 9: phosphoribosyl-AMP cyclohydrolase (EC 3.5.4.19); phosphoribosyl-ATP diphosphatase (EC 3.6.1.31). Genes: hisI (SAMN05192556_101676, A0A1M6PAV3)
  1-(5-phospho-beta-D-ribosyl)-5'-AMP + H2O = 1-(5-phospho-beta-D-ribosyl)-5-[(5-phospho-beta-D-ribosylamino)methylideneamino]imidazole-4-carboxamide [RHEA:20049]
  1-(5-phospho-beta-D-ribosyl)-ATP + H2O = 1-(5-phospho-beta-D-ribosyl)-5'-AMP + diphosphate + H(+) [RHEA:22828]
Step 4 of 9: 1-(5-phosphoribosyl)-5-[(5-phosphoribosylamino)methylideneamino]imidazole-4-carboxamide isomerase (EC 5.3.1.16). Genes: hisA (SAMN05192556_10926, A0A1M6YM08)
  1-(5-phospho-beta-D-ribosyl)-5-[(5-phospho-beta-D-ribosylamino)methylideneamino]imidazole-4-carboxamide = 5-[(5-phospho-1-deoxy-D-ribulos-1-ylimino)methylamino]-1-(5-phospho-beta-D-ribosyl)imidazole-4-carboxamide [RHEA:15469]
Step 5 of 9: imidazole glycerol-phosphate synthase (EC 4.3.2.10). Genes: hisF (SAMN05192556_10927, A0A1M6YLY6)
  5-[(5-phospho-1-deoxy-D-ribulos-1-ylimino)methylamino]-1-(5-phospho-beta-D-ribosyl)imidazole-4-carboxamide + L-glutamine = D-erythro-1-(imidazol-4-yl)glycerol 3-phosphate + 5-amino-1-(5-phospho-beta-D-ribosyl)imidazole-4-carboxamide + L-glutamate + H(+) [RHEA:24793]
Step 5 of 9: imidazole glycerol-phosphate synthase (EC 4.3.2.10); glutaminase (EC 3.5.1.2). Genes: hisH (SAMN05192556_10925, A0A1M6YM04)
  5-[(5-phospho-1-deoxy-D-ribulos-1-ylimino)methylamino]-1-(5-phospho-beta-D-ribosyl)imidazole-4-carboxamide + L-glutamine = D-erythro-1-(imidazol-4-yl)glycerol 3-phosphate + 5-amino-1-(5-phospho-beta-D-ribosyl)imidazole-4-carboxamide + L-glutamate + H(+) [RHEA:24793]
  L-glutamine + H2O = L-glutamate + NH4(+) [RHEA:15889]
Step 6 of 9: imidazoleglycerol-phosphate dehydratase (EC 4.2.1.19). Genes: hisB (SAMN05192556_10924, A0A1M6YLS9)
  D-erythro-1-(imidazol-4-yl)glycerol 3-phosphate = 3-(imidazol-4-yl)-2-oxopropyl phosphate + H2O [RHEA:11040]
Step 7 of 9: histidinol-phosphate transaminase (EC 2.6.1.9). Genes: hisC (SAMN05192556_1093, A0A1M6YJU6)
  L-histidinol phosphate + 2-oxoglutarate = 3-(imidazol-4-yl)-2-oxopropyl phosphate + L-glutamate [RHEA:23744]
Step 9 of 9: histidinol dehydrogenase (EC 1.1.1.23). Genes: hisD (SAMN05192556_10736, A0A1M6X4D1)
  L-histidinol + 2 NAD(+) + H2O = L-histidine + 2 NADH + 3 H(+) [RHEA:20641]

Not placed at a step:
Other members. Genes: hisZ (SAMN05192556_10114, A0A1M6MF72)

Pathway: L-histidine biosynthesis (amino-acid biosynthesis) in Halomonas caseinilytica.
